# Glycerolipid metabolism - Desulfoferula mesophila
KEGG pathway dmp00561
Organism: Desulfoferula mesophila (Prokaryotes > Bacteria > Thermodesulfobacteriota > Desulfoferula)
Projected from a reference pathway through KEGG orthologs, so not all of it need apply to this organism.
Class: Metabolism > Lipid metabolism

Reactions
* 1-Acyl-sn-glycerol 3-phosphate => Phosphatidate. Phosphatidate + CoA <=> 1-Acyl-sn-glycerol 3-phosphate + Acyl-CoA (R02241, EC 2.3.1.51). Catalysed by 1-acyl-sn-glycerol-3-phosphate acyltransferase: FAK_27540, FAK_41110.
* Acyl phosphate + sn-Glycerol 3-phosphate => 1-Acyl-sn-glycerol 3-phosphate. Acyl phosphate + sn-Glycerol 3-phosphate <=> 1-Acyl-sn-glycerol 3-phosphate + Orthophosphate (R12241, EC 2.3.1.275). Catalysed by acyl phosphate:glycerol-3-phosphate acyltransferase: plsY (FAK_26350).
* 1,2-Diacyl-sn-glycerol => Phosphatidate. ATP + 1,2-Diacyl-sn-glycerol <=> ADP + Phosphatidate (R02240, EC 2.7.1.107). Catalysed by diacylglycerol kinase (ATP): FAK_15540.
* D-Glycerate => 2-Phospho-D-glycerate. D-Glycerate + ATP <=> 2-Phospho-D-glycerate + ADP (R08572, EC 2.7.1.165). Catalysed by glycerate 2-kinase: FAK_02500, FAK_27850.
* 3-Hydroxypropanal => Propane-1,3-diol. Propane-1,3-diol + NAD+ <=> 3-Hydroxypropanal + NADH + H+ (R03119, EC 1.1.1.202). Catalysed by 1,3-propanediol dehydrogenase: FAK_13850.
* Acyl-[acyl-carrier protein] => Acyl phosphate. Acyl-[acyl-carrier protein] + Orthophosphate <=> Acyl phosphate + Acyl-carrier protein (R12240, EC 2.3.1.274). Catalysed by phosphate acyltransferase: plsX (FAK_25690).
